Other glycan degradation - Haliangium ochraceum
KEGG pathway hoh00511
Organism: Haliangium ochraceum (Prokaryotes > Bacteria > Myxococcota > Haliangium)
The steps and any description are KEGG's general ones. This genome's genes are matched to them by orthology.
Class: Metabolism > Glycan biosynthesis and metabolism

Genes:
Hoch_1475: Beta-N-acetylhexosaminidase [K12373; EC 3.2.1.52]
Hoch_6250: Glucan endo-1,6-beta-glucosidase [K01201; EC 3.2.1.45]
